AGORA2 Lachnospiraceae nov ERR1203952: genome-scale metabolic model of Lachnospiraceae nov ERR1203952 (version 2.01)
AGORA2 reconstructs the metabolism of human-associated microbes: drafts from KBase/ModelSEED refined with the DEMETER pipeline (Heinken et al. 2023, PMID 36658342).

The model has 951 reactions, 906 metabolites and 649 genes. Metabolites by compartment: cytoplasm 798, extracellular 108.
Reactions are grouped by the subsystem they have in other AGORA2 strains.

Subsystems (reactions, genes):
- Glycerophospholipid metabolism: 134, 18
- Transport, extracellular: 119, 116
- Exchange/demand reaction: 117, 116
- Fatty acid synthesis: 87, 7
- Nucleotide interconversion: 37, 23
- Cell wall biosynthesis: 29, 19
- Glycolysis/gluconeogenesis: 24, 25
- Valine, leucine, and isoleucine metabolism: 23, 15
- Vitamin B12 metabolism: 21, 12
- Peptide metabolism: 18, 4
- Methionine and cysteine metabolism: 17, 12
- Pentose phosphate pathway: 17, 18
- Aminosugar metabolism: 15, 21
- Pyruvate metabolism: 13, 21
- Starch and sucrose metabolism: 13, 21
- Ubiquinone and other terpenoid-quinone biosynthesis: 13, 1
- Terpenoid backbone biosynthesis: 13, 8
- Arginine and proline metabolism: 12, 16
- Glycine, serine, alanine, and threonine metabolism: 12, 20
- Pyrimidine synthesis: 12, 20
- Purine synthesis: 11, 10
- Histidine metabolism: 11, 12
- Folate metabolism: 11, 7
- Phenylalanine metabolism: 10, 11
- NAD metabolism: 10, 7
- Purine catabolism: 9, 6
- Fatty acid oxidation: 9, 6
- Fructose and mannose metabolism: 8, 8
- Vitamin B6 metabolism: 7, 4
- CoA synthesis: 7, 5
- Alanine and aspartate metabolism: 7, 12
- Glyoxylate and dicarboxylate metabolism: 7, 8
- Lysine metabolism: 6, 6
- Tryptophan metabolism: 6, 4
- Urea cycle: 6, 5
- Respiration: 6, 8
- Pyrimidine catabolism: 6, 5
- Citric acid cycle: 6, 4
- Butanoate metabolism: 5, 5
- Plant polysaccharide degradation: 5, 4
- Glutamate metabolism: 5, 11
- Nucleotide salvage pathway: 4, 3
- Galactose metabolism: 4, 11
- Unassigned: 4, 5
- Beta-alanine metabolism: 3, 2
- Cholesterol metabolism: 3, 2
- Vitamin B2 metabolism: 3, 6
- Propanoate metabolism: 3, 7
- Tyrosine metabolism: 3, 7
- Thiamine metabolism: 3, 5
- Glutathione metabolism: 2, 4
- Pentose and glucuronate interconversions: 2, 2
- Nucleotide sugar metabolism: 2, 2
- Lipopolysaccharide biosynthesis: 2, 3
- ROS detoxification: 2, 3
- Biotin metabolism: 1, 2
- Heme synthesis: 1, 1
- tRNA Charging: 1, 1
- Miscellaneous: 1, 0
- Inositol phosphate metabolism: 1, 6
- Sulfur metabolism: 1, 1
- Reactions with no subsystem: 1, 0